Organism: Natronomonas pharaonis DSM 2160, genome GCF_000026045.1 (Euryarchaeota); 11 of 12 orthologous groups of one pathway present.

- ArgA, N-acetylglutamate synthase (COG1246; EC 2.3.1.1): NP_RS02515 (WP_011322228.1, 164 aa), NP_RS03690 (WP_011322463.1, 193 aa)
- ArgB, N-acetylglutamate kinase (COG0548; EC 2.7.2.8): NP_RS12945 (WP_011324331.1, 277 aa)
- ArgC, N-acetyl-gamma-glutamylphosphate reductase (COG0002; EC 1.2.1.38): NP_RS12940 (WP_011324330.1, 346 aa)
- ArgD, Acetylornithine aminotransferase (COG0160; EC 2.6.1.11): NP_RS13635 (WP_049939918.1, 444 aa)
- ArgD, Acetylornithine aminotransferase (COG4992; EC 2.6.1.11;EC 2.6.1.17): NP_RS12950 (WP_011324332.1, 375 aa)
- ArgE, Acetylornithine deacetylase (COG0624; EC 3.5.1.16): NP_RS12955 (WP_011324333.1, 349 aa), NP_RS13210 (WP_011324385.1, 401 aa)
- CarA, Carbamoylphosphate synthase small subunit (COG0505; EC 6.3.5.5): NP_RS11900 (WP_011324118.1, 352 aa)
- CarB, Carbamoylphosphate synthase large subunit (COG0458; EC 6.3.5.5): NP_RS11125 (WP_011323959.1, 1077 aa)
- ArgF, Ornithine carbamoyltransferase (COG0078; EC 2.1.3.3): NP_RS12960 (WP_011324334.1, 294 aa)
- ArgG, Argininosuccinate synthase (COG0137; EC 6.3.4.5): NP_RS12920 (WP_011324326.1, 400 aa)
- ArgH, Argininosuccinate lyase (COG0165; EC 4.3.2.1): NP_RS12925 (WP_011324327.1, 490 aa)
Not found in this genome: ArgJ (COG1364)

Pathway or system: Arginine biosynthesis.
